Cytoskeleton organisation > microtubular network > microtubule Tubulin heterodimer formation > Augmin gamma-Tubulin Ring Complex recruiting complex > accessory component EDE1
Lupinus albus, MapMan bin assignment (PLAZA 5.0)

Identifier: 20.1.2.2.9
Parent bin: Cytoskeleton organisation > microtubular network > microtubule Tubulin heterodimer formation > Augmin gamma-Tubulin Ring Complex recruiting complex

Genes assigned to this bin (2):
- Lalb_Chr15g0088501
- Lalb_Chr20g0119771
